Organism: Lentibacillus salicampi. Proteins placed by automatic annotation (unreviewed entries).

Sub-pathway: malonyl-CoA from acetyl-CoA
Step 1 of 1: biotin carboxylase (EC 6.3.4.14). Genes: accC (E4U82_04950, A0A4Y9AFG4)
  N(6)-biotinyl-L-lysyl-[protein] + hydrogencarbonate + ATP = N(6)-carboxybiotinyl-L-lysyl-[protein] + ADP + phosphate + H(+) [RHEA:13501]
Step 1 of 1: acetyl-CoA carboxytransferase (EC 2.1.3.15). Genes: accD (E4U82_03550, A0A4Y9ADD8), accA (E4U82_03555, A0A4Y9AFZ0)
  N(6)-carboxybiotinyl-L-lysyl-[protein] + acetyl-CoA = N(6)-biotinyl-L-lysyl-[protein] + malonyl-CoA [RHEA:54728]

Pathway: malonyl-CoA biosynthesis (lipid metabolism) in Lentibacillus salicampi.
